Regulon: Prupe.1G393000 targets
Species: Prunus persica
Database: PlantRegMap
Method: promoter motif matches that lie in conserved elements or pass the FunTFBS conservation filter

Targets with a functional binding site (FunTFBS) (9):
Prupe.1G003000, Prupe.1G413700, Prupe.2G259000, Prupe.3G257600, Prupe.4G010100, Prupe.5G007500, Prupe.6G287400, Prupe.7G146700, Prupe.8G267700

Targets with a motif in a conserved element (39):
Prupe.1G078400, Prupe.1G111900, Prupe.1G148000, Prupe.1G393000, Prupe.2G111600, Prupe.2G113300, Prupe.2G136700, Prupe.2G271700, Prupe.2G287100, Prupe.2G313000, Prupe.3G301700, Prupe.4G039100, Prupe.4G051400, Prupe.4G055300, Prupe.4G081100, Prupe.4G120100, Prupe.5G038400, Prupe.5G064300, Prupe.5G090800, Prupe.5G095600, Prupe.5G118300, Prupe.5G134900, Prupe.5G151300, Prupe.5G198700, Prupe.5G223900,
Prupe.5G239600, Prupe.5G241100, Prupe.6G061300, Prupe.6G078500, Prupe.6G210600, Prupe.7G000500, Prupe.7G021700, Prupe.7G075500, Prupe.7G138100, Prupe.7G148000, Prupe.7G198400, Prupe.7G224300, Prupe.7G225900, Prupe.7G230300
